Organism: Prauserella shujinwangii. Proteins placed by automatic annotation (unreviewed entries).

Member: anhydro-N-acetylmuramic acid kinase (EC 2.7.1.170). Genes: anmK (B0I33_104169, A0A2T0LWF2)
  1,6-anhydro-N-acetyl-beta-muramate + ATP + H2O = N-acetyl-D-muramate 6-phosphate + ADP + H(+) [RHEA:24952]

Pathway: peptidoglycan recycling (cell wall biogenesis) in Prauserella shujinwangii.
